Menaquinone biosynthesis in Paraburkholderia pallida

Class: Quinol/quinone metabolism. Proteins placed by automatic annotation (unreviewed entries).

Sub-pathway: menaquinol from 1,4-dihydroxy-2-naphthoate
Step 2 of 2: demethylmenaquinone methyltransferase (EC 2.1.1.163); 2-methoxy-6-polyprenyl-1,4-benzoquinol methylase (EC 2.1.1.201). Genes: ubiE (E1956_05420, A0A4P7CLP7)
  a 2-demethylmenaquinol + S-adenosyl-L-methionine = a menaquinol + S-adenosyl-L-homocysteine + H(+) [RHEA:42640]
  a 2-methoxy-6-(all-trans-polyprenyl)benzene-1,4-diol + S-adenosyl-L-methionine = a 5-methoxy-2-methyl-3-(all-trans-polyprenyl)benzene-1,4-diol + S-adenosyl-L-homocysteine + H(+) [RHEA:28286]

Not placed at a step:
Member: 1,4-dihydroxy-2-naphthoyl-CoA synthase (EC 4.1.3.36). Genes: badI (E1956_39135, A0A4P7D3G4)
  2-succinylbenzoyl-CoA + H(+) = 1,4-dihydroxy-2-naphthoyl-CoA + H2O [RHEA:26562]
